Methylglyoxal degradation in Cadophora malorum

Class: Secondary metabolite metabolism. Proteins placed by automatic annotation (unreviewed entries).

Sub-pathway: (R)-lactate from methylglyoxal
Step 1 of 2: lactoylglutathione lyase (EC 4.4.1.5). Genes: IFR04_006267 (A0A8H7TJY3)
  (R)-S-lactoylglutathione = methylglyoxal + glutathione [RHEA:19069]
Step 2 of 2: hydroxyacylglutathione hydrolase (EC 3.1.2.6). Genes: IFR04_012439 (A0A8H7T3A6)
  an S-(2-hydroxyacyl)glutathione + H2O = a 2-hydroxy carboxylate + glutathione + H(+) [RHEA:21864]
